D-Amino acid metabolism - Laccaria bicolor
KEGG pathway lbc00470
Organism: Laccaria bicolor (Eukaryotes > Fungi > Basidiomycetes > Agaricomycetes)
Genes are placed on KEGG's reference pathway by orthology. The organism may not use every step.
Class: Metabolism > Metabolism of other amino acids

Reactions
- D-Arginine => D-Ornithine. D-Arginine + H2O <=> D-Ornithine + Urea (R02458, EC 3.5.3.10). Catalysed by guanidinobutyrase / D-arginase: LACBIDRAFT_305021.
- D-Aspartate => Oxaloacetate. D-Aspartate + H2O + Oxygen <=> Oxaloacetate + Ammonia + Hydrogen peroxide (R00359, EC 1.4.3.1). Catalysed by D-aspartate oxidase: LACBIDRAFT_308911.
